Pathway: Lipopolysaccharide biosynthesis - Haemophilus haemolyticus
KEGG pathway hhz00540
Organism: Haemophilus haemolyticus (Prokaryotes > Bacteria > other Gammaproteobacteria > Haemophilus)
Derived from the reference map by orthology, which does not show that the pathway is active here.
Class: Metabolism > Glycan biosynthesis and metabolism

## KDO2-lipid A biosynthesis, Raetz pathway, LpxL-LpxM type (module M00060, complete in this genome)
1. UDP-N-acetyl-alpha-D-glucosamine => UDP-3-O-(3-hydroxytetradecanoyl)-N-acetylglucosamine. (3R)-3-Hydroxytetradecanoyl-[acyl-carrier protein] + UDP-N-acetyl-alpha-D-glucosamine <=> Acyl-carrier protein + UDP-3-O-(3-hydroxytetradecanoyl)-N-acetylglucosamine (R04567, EC 2.3.1.129). Catalysed by UDP-N-acetylglucosamine acyltransferase: lpxA (NCTC10839_00205).
2. UDP-3-O-(3-hydroxytetradecanoyl)-N-acetylglucosamine => UDP-3-O-(3-hydroxytetradecanoyl)-D-glucosamine. UDP-3-O-(3-hydroxytetradecanoyl)-N-acetylglucosamine + H2O <=> UDP-3-O-(3-hydroxytetradecanoyl)-D-glucosamine + Acetate (R04587, EC 3.5.1.108). Catalysed by UDP-3-O-[3-hydroxymyristoyl] N-acetylglucosamine deacetylase: lpxC (NCTC10839_01097).
3. UDP-3-O-(3-hydroxytetradecanoyl)-D-glucosamine => UDP-2,3-bis(3-hydroxytetradecanoyl)glucosamine. UDP-3-O-(3-hydroxytetradecanoyl)-D-glucosamine + (3R)-3-Hydroxytetradecanoyl-[acyl-carrier protein] <=> UDP-2,3-bis(3-hydroxytetradecanoyl)glucosamine + Acyl-carrier protein (R04550, EC 2.3.1.191). Catalysed by UDP-3-O-[3-hydroxymyristoyl] glucosamine N-acyltransferase: lpxD (NCTC10839_00874).
4. UDP-2,3-bis(3-hydroxytetradecanoyl)glucosamine => Lipid X. UDP-2,3-bis(3-hydroxytetradecanoyl)glucosamine + H2O <=> UMP + Lipid X (R04549, EC 3.6.1.54). Catalysed by UDP-2,3-diacylglucosamine hydrolase: lpxH (NCTC10839_00426).
5. UDP-2,3-bis(3-hydroxytetradecanoyl)glucosamine + Lipid X => Lipid A disaccharide. UDP-2,3-bis(3-hydroxytetradecanoyl)glucosamine + Lipid X <=> UDP + Lipid A disaccharide (R04606, EC 2.4.1.182). Catalysed by lipid-A-disaccharide synthase: lpxB (NCTC10839_00206).
6. Lipid A disaccharide => 2,3,2'3'-Tetrakis(3-hydroxytetradecanoyl)-D-glucosaminyl-1,6-beta-D-glucosamine 1,4'-bisphosphate. ATP + Lipid A disaccharide <=> ADP + 2,3,2'3'-Tetrakis(3-hydroxytetradecanoyl)-D-glucosaminyl-1,6-beta-D-glucosamine 1,4'-bisphosphate (R04657, EC 2.7.1.130). Catalysed by tetraacyldisaccharide 4'-kinase: lpxK (NCTC10839_01032).
7. 2,3,2'3'-Tetrakis(3-hydroxytetradecanoyl)-D-glucosaminyl-1,6-beta-D-glucosamine 1,4'-bisphosphate => 3-Deoxy-D-manno-octulosonyl-lipid IV(A). 2,3,2'3'-Tetrakis(3-hydroxytetradecanoyl)-D-glucosaminyl-1,6-beta-D-glucosamine 1,4'-bisphosphate + CMP-3-deoxy-D-manno-octulosonate <=> 3-Deoxy-D-manno-octulosonyl-lipid IV(A) + CMP (R04658, EC 2.4.99.12). Catalysed by 3-deoxy-D-manno-octulosonic-acid transferase: waaA (NCTC10839_00551).
8. 3-Deoxy-D-manno-octulosonyl-lipid IV(A) => KDO2-lipid IVA. 3-Deoxy-D-manno-octulosonyl-lipid IV(A) + CMP-3-deoxy-D-manno-octulosonate <=> KDO2-lipid IVA + CMP (R05074, EC 2.4.99.13). Catalysed by 3-deoxy-D-manno-octulosonic-acid transferase: waaA.
9. KDO2-lipid IVA => Lauroyl-KDO2-lipid IV(A). Dodecanoyl-[acyl-carrier protein] + KDO2-lipid IVA <=> Lauroyl-KDO2-lipid IV(A) + Acyl-carrier protein (R05146, EC 2.3.1.241). Catalysed by Kdo2-lipid IVA lauroyltransferase/acyltransferase: htrB (NCTC10839_01335).
10. Lauroyl-KDO2-lipid IV(A) => KDO2-lipid A. Tetradecanoyl-[acp] + Lauroyl-KDO2-lipid IV(A) <=> KDO2-lipid A + Acyl-carrier protein (R05075, EC 2.3.1.243). Catalysed by lauroyl-Kdo2-lipid IVA myristoyltransferase: msbB (NCTC10839_01759).

## Further reactions
- 3-Deoxy-D-manno-octulosonyl-lipid IV(A) => 4-O-Phospho-alpha-Kdo-(2->6)-lipid IVA. 3-Deoxy-D-manno-octulosonyl-lipid IV(A) + ATP <=> 4-O-Phospho-alpha-Kdo-(2->6)-lipid IVA + ADP (R09767, EC 2.7.1.166). Catalysed by 3-deoxy-D-manno-octulosonic acid kinase: kdkA (NCTC10839_00212).
- (9Z)-Hexadec-9-enoyl-KDO2-lipid IV(A) => Palmitoleoyl-myristoyl-KDO2-lipid A. Tetradecanoyl-[acp] + (9Z)-Hexadec-9-enoyl-KDO2-lipid IV(A) <=> Palmitoleoyl-myristoyl-KDO2-lipid A + Acyl-carrier protein (R12197, EC 2.3.1.243). Catalysed by lauroyl-Kdo2-lipid IVA myristoyltransferase: msbB.
- Octadecanoyl-[acyl-carrier protein] + H. pylori KDO2-lipid IVA <=> Stearoyl-KDO2-lipid IVA + Acyl-carrier protein (R12193, EC 2.3.1.-). Catalysed by Kdo2-lipid IVA lauroyltransferase/acyltransferase: htrB.
- 3-Deoxy-D-manno-octulosonyl-lipid IV(A) + CMP-3-deoxy-D-manno-octulosonate <=> Di[3-deoxy-D-manno-octulosonyl]-lipid IV(A) + CMP (R06285, EC 2.4.99.13). Catalysed by 3-deoxy-D-manno-octulosonic-acid transferase: waaA.

## Other genes on the map
- rfaC (NCTC10839_00253): Lipopolysaccharide heptosyltransferase 1 [K02841; EC 2.4.99.23]
- rfaF (NCTC10839_00256): ADP-heptose--LPS heptosyltransferase 2 [K02843; EC 2.4.99.24]

## Modules complete in this genome
- KDO2-lipid A biosynthesis, Raetz pathway, LpxL-LpxM type (M00060)
